Galactose metabolism in Liquorilactobacillus sucicola DSM 21376 = JCM 15457

Class: Carbohydrate metabolism. Proteins placed by automatic annotation (unreviewed entries).

Member: galactokinase (EC 2.7.1.6). Genes: galK (FD15_GL000608, A0A023CY57)
  alpha-D-galactose + ATP = alpha-D-galactose 1-phosphate + ADP + H(+) [RHEA:13553]
Member: UDP-glucose--hexose-1-phosphate uridylyltransferase (EC 2.7.7.12). Genes: galT (FD15_GL000610, A0A0R2DSR1)
  alpha-D-galactose 1-phosphate + UDP-alpha-D-glucose = alpha-D-glucose 1-phosphate + UDP-alpha-D-galactose [RHEA:13989]
Member: UDP-glucose 4-epimerase (EC 5.1.3.2). Genes: FD15_GL000561 (A0A023CX60), FD15_GL000609 (A0A023CXC5)
  UDP-alpha-D-glucose = UDP-alpha-D-galactose [RHEA:22168]
